Pathway: Starch and sucrose metabolism - Halomonas binhaiensis
KEGG pathway hbh00500
Organism: Halomonas binhaiensis (Prokaryotes > Bacteria > other Gammaproteobacteria > Halomonas)
Projected from a reference pathway through KEGG orthologs, so not all of it need apply to this organism.
Class: Metabolism > Carbohydrate metabolism

Reactions
  D-Glucose 1-phosphate => UDP-glucose. UTP + D-Glucose 1-phosphate <=> Diphosphate + UDP-glucose (R00289, EC 2.7.7.9). Catalysed by UTP--glucose-1-phosphate uridylyltransferase: galU (E4T21_10015).
  D-Glucose 1-phosphate <=> D-Glucose 6-phosphate (R08639, EC 5.4.2.2). Catalysed by phosphoglucomutase: E4T21_01145; phosphomannomutase / phosphoglucomutase: E4T21_02800.
  D-Glucose => D-Glucose 6-phosphate. ATP + D-Glucose <=> ADP + D-Glucose 6-phosphate (R00299, EC 2.7.1.2). Catalysed by glucokinase: glk (E4T21_04050).
  D-Glucose 6-phosphate <=> D-Fructose 6-phosphate (R00771, EC 5.3.1.9). Catalysed by glucose-6-phosphate isomerase: pgi (E4T21_01150), pgi (E4T21_04770), pgi (E4T21_19500).
  Maltose => D-Glucose. Maltose + H2O <=> 2 D-Glucose (R00028, EC 3.2.1.20). Catalysed by alpha-glucosidase: E4T21_15485.
  Sucrose => D-Glucose + D-Fructose. Sucrose + H2O <=> D-Fructose + D-Glucose (R00801, EC 3.2.1.20, 3.2.1.26). Catalysed by alpha-glucosidase: E4T21_15485; beta-fructofuranosidase: E4T21_03745.
  D-Fructose => D-Fructose 6-phosphate. ATP + D-Fructose <=> ADP + D-Fructose 6-phosphate (R00760, EC 2.7.1.4). Catalysed by fructokinase: E4T21_04035.
  Sucrose 6-phosphate => D-Fructose + D-Glucose 6-phosphate. Sucrose 6-phosphate + H2O <=> D-Fructose + D-Glucose 6-phosphate (R03921, EC 3.2.1.26). Catalysed by beta-fructofuranosidase: E4T21_03745.
